One subsystem of EMBL GEMs Lactobacillus vini DSM 20605, a genome-scale metabolic model of Lactobacillus vini DSM 20605: 57 reactions and 2 genes.
The model file names no subsystems; reactions are grouped by the subsystem or pathway that their identifiers have in BiGG, VMH, KEGG or MetaCyc, so a group may be only a fragment of its pathway.

reaction | equation | compartment | EC | gene rule | PMID
LalaDgluMdapDala (pentapeptide) transport via diffusion (extracellular to periplasm) | L-alanine-D-glutamate-meso-2,6-diaminoheptanedioate-D-alanine [extracellular space] <-> L-alanine-D-glutamate-meso-2,6-diaminoheptanedioate-D-alanine [periplasm] | several | - | - | -
Acetate transport via diffusion (extracellular to periplasm) | Acetate [extracellular space] <-> Acetate [periplasm] | several | - | WP_010579591.1 | -
Adenine transport via diffusion (extracellular to periplasm) | Adenine [extracellular space] <-> Adenine [periplasm] | several | - | - | -
L-alanine transport via diffusion (extracellular to periplasm) | L-Alanine [extracellular space] <-> L-Alanine [periplasm] | several | - | - | -
GlcNAc-anhMurNAc transport via diffusion (extracellular to periplasm) | N-Acetyl-D-glucosamine(anhydrous)N-Acetylmuramic acid [extracellular space] <-> N-Acetyl-D-glucosamine(anhydrous)N-Acetylmuramic acid [periplasm] | several | - | - | -
L-arabinose transport via diffusion (extracellular to periplasm) | L-Arabinose [extracellular space] <-> L-Arabinose [periplasm] | several | - | - | -
L-aspartate transport via diffusion (extracellular to periplasm) | L-Aspartate [extracellular space] <-> L-Aspartate [periplasm] | several | - | - | -
Beta-alanine transport via diffusion (extracellular to periplasm) | Beta-Alanine [extracellular space] <-> Beta-Alanine [periplasm] | several | - | - | -
Butyrate transport via diffusion (extracellular to periplasm) | Butyrate (n-C4:0) [extracellular space] <-> Butyrate (n-C4:0) [periplasm] | several | - | WP_010579591.1 | -
Calcium (Ca+2) transport via diffusion (extracellular to periplasm) | Calcium [extracellular space] <-> Calcium [periplasm] | several | 3.6.3.8 | WP_010579591.1 | -
Cadmium (Cd+2) transport via diffusion (extracellular to periplasm) | Cadmium [extracellular space] <-> Cadmium [periplasm] | several | - | WP_010579591.1 | -
Chloride (Cl-1) transport via diffusion (extracellular to periplasm) | Chloride [extracellular space] <-> Chloride [periplasm] | several | - | WP_010579591.1 | -
CO2 transport via diffusion (extracellular to periplasm) | CO2 [extracellular space] <-> CO2 [periplasm] | several | - | WP_010579591.1 | -
Cobalt (Co+2) transport via diffusion (extracellular to periplasm) | Co2+ [extracellular space] <-> Co2+ [periplasm] | several | - | WP_010579591.1 | -
Copper (Cu+2) transport via diffusion (extracellular to periplasm) | Cu2+ [extracellular space] <-> Cu2+ [periplasm] | several | - | WP_010579591.1 | -
D-arabinose transport via diffusion (extracellular to periplasm) | D Arabinose [extracellular space] <-> D Arabinose [periplasm] | several | - | WP_010580250.1 | -
Deoxyribose transport via diffusion extracellular to periplasm | Deoxyribose [extracellular space] <-> Deoxyribose [periplasm] | several | - | - | -
D-serine transport via diffusion (extracellular to periplasm) | D-Serine [extracellular space] <-> D-Serine [periplasm] | several | - | - | -
Ethanol transport via diffusion (extracellular to periplasm) | Ethanol [extracellular space] <-> Ethanol [periplasm] | several | - | WP_010579591.1 | -
Iron (II) transport via diffusion (extracellular to periplasm) | Fe2+ [extracellular space] <-> Fe2+ [periplasm] | several | - | WP_010579591.1 | -
Iron (III) transport via diffusion (extracellular to periplasm) | Fe3+ [extracellular space] <-> Fe3+ [periplasm] | several | - | WP_010579591.1 | -
Formate transport via diffusion (extracellular to periplasm) | Formate [extracellular space] <-> Formate [periplasm] | several | - | WP_010579591.1 | -
D-fructose transport via diffusion (extracellular to periplasm) | D-Fructose [extracellular space] <-> D-Fructose [periplasm] | several | - | - | -
D-galactose transport via diffusion (extracellular to periplasm) | D-Galactose [extracellular space] <-> D-Galactose [periplasm] | several | - | - | -
Glucose transport via diffusion (extracellular to periplasm) | D-Glucose [extracellular space] <-> D-Glucose [periplasm] | several | - | - | -
D-glucuronat transport via diffusion (extracellular to periplasm) | D-Glucuronate [extracellular space] <-> D-Glucuronate [periplasm] | several | - | WP_010579591.1 | -
Glycerol transport via diffusion (extracellular to periplasm) | Glycerol [extracellular space] <-> Glycerol [periplasm] | several | - | WP_010579591.1 | -
Glycine transport via diffusion (extracellular to periplasm) | Glycine [extracellular space] <-> Glycine [periplasm] | several | - | - | -
H2O transport via diffusion (extracellular to periplasm) | H2O [extracellular space] <-> H2O [periplasm] | several | - | WP_010579591.1 (can also be spontaneous) | -
Hydrogen transport via diffusion (extracellular to periplasm) | H2 [extracellular space] <-> H2 [periplasm] | several | - | WP_010579591.1 | -
3-hydroxycinnamic acid transport via diffusion (extracellular to periplasm) | 3-hydroxycinnamic acid [extracellular space] <-> 3-hydroxycinnamic acid [periplasm] | several | - | - | -
Proton transport via diffusion (extracellular to periplasm) | H+ [extracellular space] <-> H+ [periplasm] | several | - | WP_010579591.1 | -
Hypoxanthine transport via diffusion (extracellular to periplasm) | Hypoxanthine [extracellular space] <-> Hypoxanthine [periplasm] | several | - | WP_010579591.1 | -
L-isoleucine transport via diffusion (extracellular to periplasm) | L-Isoleucine [extracellular space] <-> L-Isoleucine [periplasm] | several | - | WP_010579591.1 | -
Isethionate transport via diffusion (extracellular to periplasm) | Isethionic acid [extracellular space] <-> Isethionic acid [periplasm] | several | - | WP_010579591.1 | -
Potassium transport via diffusion (extracellular to periplasm) | Potassium [extracellular space] <-> Potassium [periplasm] | several | - | WP_010579591.1 | -
L-leucine transport via diffusion (extracellular to periplasm) | L-Leucine [extracellular space] <-> L-Leucine [periplasm] | several | - | WP_010579591.1 | -
L-lysine transport via diffusion (extracellular to periplasm) | L-Lysine [extracellular space] <-> L-Lysine [periplasm] | several | - | WP_010579591.1 | -
L-Lyxose transport via diffusion (extracellular to periplasm) | L-Lyxose [extracellular space] <-> L-Lyxose [periplasm] | several | - | - | -
Melibiose transport via diffusion (extracellular to periplasm) | Melibiose [extracellular space] <-> Melibiose [periplasm] | several | - | - | -
Methanol transport via diffusion (extracellular to periplasm) | Methanol [extracellular space] <-> Methanol [periplasm] | several | - | WP_010579591.1 | -
Magnesium (Mg+2) transport via diffusion (extracellular to periplasm) | Magnesium [extracellular space] <-> Magnesium [periplasm] | several | - | WP_010579591.1 | -
Manganese (Mn+2) transport via diffusion (extracellular to periplasm) | Mn2+ [extracellular space] <-> Mn2+ [periplasm] | several | - | WP_010579591.1 | -
Methanesulfonate transport via diffusion (extracellular to periplasm) | Methanesulfonate [extracellular space] <-> Methanesulfonate [periplasm] | several | - | WP_010579591.1 | -
Sodium transport via diffusion (extracellular to periplasm) | Sodium [extracellular space] <-> Sodium [periplasm] | several | - | WP_010579591.1 | -
Ammonia transport via diffusion (extracellular to periplasm) | Ammonium [extracellular space] <-> Ammonium [periplasm] | several | - | WP_010579591.1 (can also be spontaneous) | -
Nickel transport via diffusion (extracellular to periplasm) | Nickel [extracellular space] <-> Nickel [periplasm] | several | - | WP_010579591.1 | -
Nitrite transport via diffusion (extracellular to periplasm) | Nitrite [extracellular space] <-> Nitrite [periplasm] | several | - | WP_010579591.1 | -
Nitrate transport via diffusion (extracellular to periplasm) | Nitrate [extracellular space] <-> Nitrate [periplasm] | several | - | WP_010579591.1 | -
Phosphate transport via diffusion (extracellular to periplasm) | Phosphate [extracellular space] <-> Phosphate [periplasm] | several | - | WP_010579591.1 | -
Propionate transport via diffusion | Propionate (n-C3:0) [extracellular space] <-> Propionate (n-C3:0) [periplasm] | several | - | WP_010579591.1 | -
Pyruvate transport via diffusion (extracellular to periplasm) | Pyruvate [extracellular space] <-> Pyruvate [periplasm] | several | - | WP_010579591.1 | -
Raffinose transport transport via diffusion extracellular to periplasm | Raffinose [extracellular space] <-> Raffinose [periplasm] | several | - | WP_010580250.1 | -
Salicin transport transport via diffusion extracellular to periplasm | Salicin [extracellular space] <-> Salicin [periplasm] | several | - | WP_010580250.1 | -
Sulfate transport via diffusion (extracellular to periplasm) | Sulfate [extracellular space] <-> Sulfate [periplasm] | several | - | WP_010579591.1 | -
L-valine transport via diffusion (extracellular to periplasm) | L-Valine [extracellular space] <-> L-Valine [periplasm] | several | - | WP_010579591.1 | -
Zinc (Zn+2) transport via diffusion (extracellular to periplasm) | Zinc [extracellular space] <-> Zinc [periplasm] | several | - | WP_010579591.1 | -

Genes: WP_010579591.1, WP_010580250.1

Subsystem: Transport, Outer Membrane Porin